A KEGG organism pathway
Organism: Paraburkholderia sprentiae (Prokaryotes > Bacteria > Betaproteobacteria > Paraburkholderia)
The steps and any description are KEGG's general ones. This genome's genes are matched to them by orthology.

## Genes
- pgaC (BJG93_29965): poly-beta-1,6 N-acetyl-D-glucosamine synthase [K11936; EC 2.4.1.-]
- BJG93_23230: serine O-acetyltransferase [K00640; EC 2.3.1.30]
- cysE (BJG93_03255): serine O-acetyltransferase [K00640; EC 2.3.1.30]

The pathway described above: Exopolysaccharide biosynthesis - Paraburkholderia sprentiae
KEGG pathway pspw00543
Class: Metabolism > Glycan biosynthesis and metabolism

Extracellular polysaccharides or exopolysaccharides (EPS) are diverse macromolecules synthesized by microorganisms and secreted into the surrounding environment. Major parts of biofilms for bacterial communities are formed by exopolysaccharides, such as colonic acid, alginate, Psl polysaccharide, poly-N-acetyl-glucosamine and vibrio polysaccharide. Other examples of EPSs include amylovoran and stewartan in plant-pathogenic bacteria, as well as industrially used xanthan.
